Organism: Neisseria dentiae. Proteins placed by automatic annotation (unreviewed entries).

Sub-pathway: isopentenyl diphosphate from 1-deoxy-D-xylulose 5-phosphate
Step 1 of 6: 1-deoxy-D-xylulose-5-phosphate reductoisomerase (EC 1.1.1.267). Genes: dxr (BWD09_04120, A0A1X3DDP8)
  2-C-methyl-D-erythritol 4-phosphate + NADP(+) = 1-deoxy-D-xylulose 5-phosphate + NADPH + H(+) [RHEA:13717]
Step 2 of 6: 2-C-methyl-D-erythritol 4-phosphate cytidylyltransferase (EC 2.7.7.60). Genes: ispD (BWD09_02505, A0A1X3DEC2)
  2-C-methyl-D-erythritol 4-phosphate + CTP + H(+) = 4-CDP-2-C-methyl-D-erythritol + diphosphate [RHEA:13429]
Step 3 of 6: 4-(cytidine 5'-diphospho)-2-C-methyl-D-erythritol kinase (EC 2.7.1.148). Genes: ispE (BWD09_01630, A0A1X3DFD1)
  4-CDP-2-C-methyl-D-erythritol + ATP = 4-CDP-2-C-methyl-D-erythritol 2-phosphate + ADP + H(+) [RHEA:18437]
Step 4 of 6: 2-C-methyl-D-erythritol 2,4-cyclodiphosphate synthase (EC 4.6.1.12). Genes: ispF (BWD09_07245, A0A1X3D9G7)
  4-CDP-2-C-methyl-D-erythritol 2-phosphate = 2-C-methyl-D-erythritol 2,4-cyclic diphosphate + CMP [RHEA:23864]
Step 5 of 6: (E)-4-hydroxy-3-methylbut-2-enyl-diphosphate synthase (flavodoxin) (EC 1.17.7.3). Genes: ispG (BWD09_11875, A0A1X3D2F4)
  (2E)-4-hydroxy-3-methylbut-2-enyl diphosphate + oxidized [flavodoxin] + H2O + 2 H(+) = 2-C-methyl-D-erythritol 2,4-cyclic diphosphate + reduced [flavodoxin] [RHEA:43604]
Step 6 of 6: 4-hydroxy-3-methylbut-2-enyl diphosphate reductase (EC 1.17.7.4). Genes: ispH (BWD09_02180, A0A1X3DFP4)
  isopentenyl diphosphate + 2 oxidized [2Fe-2S]-[ferredoxin] + H2O = (2E)-4-hydroxy-3-methylbut-2-enyl diphosphate + 2 reduced [2Fe-2S]-[ferredoxin] + 2 H(+) [RHEA:24488]
  dimethylallyl diphosphate + 2 oxidized [2Fe-2S]-[ferredoxin] + H2O = (2E)-4-hydroxy-3-methylbut-2-enyl diphosphate + 2 reduced [2Fe-2S]-[ferredoxin] + 2 H(+) [RHEA:24825]

Pathway: isopentenyl diphosphate biosynthesis via DXP pathway (isoprenoid biosynthesis) in Neisseria dentiae.
